Steroid hormone biosynthesis in Chryseobacterium bernardetii
Subsystem of 1241978.5 (emmamglass/ProbioticsAndWomensHealth), a genome-scale metabolic model of Chryseobacterium bernardetii. It holds 8 reactions and 1 gene.
The model file names no subsystems; reactions are grouped by the subsystem or pathway that their identifiers have in BiGG, VMH, KEGG or MetaCyc, so a group may be only a fragment of its pathway.
The model names genes by KEGG entries, such as hne:HNE_1461. These are probably homologs, not this organism's own genes.

1. 11-Deoxycortisol delta5-delat4-isomerase, EC 1.1.1.145, 5.3.3.1
   Cortodoxone + NADH + H+ <-> 17alpha,21-Dihydroxypregnenolone + NAD  (cytosol)
   Genes: hne:HNE_1461

2. 3Beta-Hydroxyandrost-5-En-17-One:Nad+ 3-Oxidoreductase/Delta5-Delta-4 Isomerase, EC 1.1.1.145, 5.3.3.1
   DHA + NAD <-> Androstenedione + NADH + H+  (cytosol)
   Genes: hne:HNE_1461

3. Testosterone delta5-delat4-isomerase, EC 1.1.1.145, 5.3.3.1
   Testosterone + NADH + H+ <-> Androstenediol + NAD  (cytosol)
   Genes: hne:HNE_1461

4. 16alpha-Hydroxyandrost-4-ene-3,17-dione delta5-delat4-isomerase, EC 1.1.1.145, 5.3.3.1
   4-Androsten-16alpha-ol-3,17-dione + NADH + H+ <-> 16alpha-Hydroxydehydroepiandrosterone + NAD  (cytosol)
   Genes: hne:HNE_1461

5. Pregnenolone:NAD+ 3-oxidoreductase, EC 1.1.1.145, 5.3.3.1
   Pregnenolone + NAD <-> Progesterone + NADH + H+  (cytosol)
   Genes: hne:HNE_1461

6. Cortisol delta5-delat4-isomerase, EC 1.1.1.145, 5.3.3.1
   Cortisol + NADH + H+ <-> 11beta,17alpha,21-Trihydroxypregnenolone + NAD  (cytosol)
   Genes: hne:HNE_1461

7. 21-Hydroxypregnenolone:NAD+ 3-oxidoreductase, EC 1.1.1.145, 5.3.3.1
   21-Hydroxypregnenolone + NAD <-> DOC + NADH + H+  (cytosol)
   Genes: hne:HNE_1461

8. 17alpha-Hydroxypregnenolone:NAD+ 3-oxidoreductase, EC 1.1.1.145, 5.3.3.1
   17alpha-Hydroxypregnenolone + NAD <-> 17alpha-Hydroxyprogesterone + NADH + H+  (cytosol)
   Genes: hne:HNE_1461